A KEGG organism pathway
Organism: Vreelandella venusta MA-ZP17-13 (Prokaryotes > Bacteria > other Gammaproteobacteria > Vreelandella)
The steps and any description are KEGG's general ones. This genome's genes are matched to them by orthology.

## Interactions and regulation (reference wiring, genes placed by orthology)
  UDPMurNAc(oyl-L-Ala-D-gamma-Glu-L-Lys-D-Ala-D-Ala) inhibits EI420_01105 [ampR].
  EI420_01105 [ampR] represses expression of EI420_01100 [ampC].
  EI420_08640 [nagZ] indirectly inhibits EI420_01105 [ampR].
  EI420_01100 [ampC] inhibits beta-Lactam antibiotics.

## Genes
  EI420_08640: beta-N-acetylhexosaminidase [K01207; EC 3.2.1.52]
  EI420_01105: LysR family transcriptional regulator [K17850]
  EI420_01100: beta-lactamase [K01467; EC 3.5.2.6]

The pathway described above: beta-Lactam resistance - Vreelandella venusta MA-ZP17-13
KEGG pathway hvn01501
Class: Human Diseases > Drug resistance: antimicrobial

The beta-lactam antibiotics are the most widely used group of antibiotics, which exert their effect by interfering with the structural crosslinking of peptidoglycans in bacterial cell walls. Over the past decades, a rapid increase in the number of beta-lactam-resistant clinical isolates is observed. Bacterial resistance to beta-lactam antibiotics can be achieved by any of the following strategies: producing inactivating enzymes called beta-lactamases, altering the beta-lactam targets of penicillin-binding proteins (PBPs), reducing transport of beta-lactams into the periplasmic space via changes in porins, and using the mechanisms for exclusion of beta-lactams by way of efflux pumps. Resistance may result from intrinsic properties of organisms, through gene mutations, and through plasmid- and transposon-specified genes.
